Organism: Ophiostoma piceae UAMH 11346. Proteins placed by automatic annotation (unreviewed entries).

Member: ribonucleoside-diphosphate reductase (EC 1.17.4.1). Genes: F503_03919 (S3BVQ4)
  a 2'-deoxyribonucleoside 5'-diphosphate + [thioredoxin]-disulfide + H2O = a ribonucleoside 5'-diphosphate + [thioredoxin]-dithiol [RHEA:23252]

Pathway: DNA replication (genetic information processing) in Ophiostoma piceae UAMH 11346.
